Organism: Theropithecus gelada. Proteins placed by automatic annotation (unreviewed entries).

Member: glycogen(starch) synthase (EC 2.4.1.11). Genes: GYS2 (A0A8D2G354), GYS1 (A0A8D2GA84)
  [(1->4)-alpha-D-glucosyl](n) + UDP-alpha-D-glucose = [(1->4)-alpha-D-glucosyl](n+1) + UDP + H(+) [RHEA:18549]
Member: UTP--glucose-1-phosphate uridylyltransferase (EC 2.7.7.9). Genes: UGP2 (A0A8D2EUZ0)
  alpha-D-glucose 1-phosphate + UTP + H(+) = UDP-alpha-D-glucose + diphosphate [RHEA:19889]

Pathway: glycogen biosynthesis (glycan biosynthesis) in Theropithecus gelada.
